Organism: Asparagus officinalis
Source: MapMan bin assignment (PLAZA 5.0)

Genes assigned to this bin (1):
- evm.TU.AsparagusV1_Unassigned.879.V1.1

MapMan bin: Amino acid metabolism > biosynthesis > pyruvate family > pyruvate-derived amino acids > leucine > 3-isopropylmalate dehydrogenase
Identifier: 4.1.3.2.5.3
Parent bin: Amino acid metabolism > biosynthesis > pyruvate family > pyruvate-derived amino acids > leucine
